O-Antigen nucleotide sugar biosynthesis - Candidatus Brocadia pituitae
KEGG pathway bpit00541
Organism: Candidatus Brocadia pituitae (Prokaryotes > Bacteria > Planctomycetota > Brocadia)
Projected from a reference pathway through KEGG orthologs, so not all of it need apply to this organism.
Class: Metabolism > Glycan biosynthesis and metabolism

Und-P-alpha-L-Ara4N biosynthesis, UDP-Glc => UDP-L-Ara4FN => Und-P-alpha-L-Ara4N (module M00761, complete in this genome):
(1) UDP-glucose => UDP-glucuronate. UDP-glucose + H2O + 2 NAD+ <=> UDP-glucuronate + 2 NADH + 2 H+ (R00286, EC 1.1.1.22). Catalysed by UDPglucose 6-dehydrogenase: BPIT_13360.
(2) UDP-glucuronate => UDP-L-Ara4O. UDP-glucuronate + NAD+ <=> UDP-L-Ara4O + CO2 + NADH + H+ (R07658, EC 1.1.1.305). Catalysed by UDP-4-amino-4-deoxy-L-arabinose formyltransferase / UDP-glucuronic acid dehydrogenase (UDP-4-keto-hexauronic acid decarboxylating): BPIT_06360.
(3) UDP-L-Ara4O => UDP-L-Ara4N. UDP-L-Ara4O + L-Glutamate <=> UDP-L-Ara4N + 2-Oxoglutarate (R07659, EC 2.6.1.87). Catalysed by UDP-4-amino-4-deoxy-L-arabinose-oxoglutarate aminotransferase: BPIT_06340.
(4) UDP-L-Ara4N => UDP-L-Ara4FN. 10-Formyltetrahydrofolate + UDP-L-Ara4N <=> Tetrahydrofolate + UDP-L-Ara4FN (R07660, EC 2.1.2.13). Catalysed by UDP-4-amino-4-deoxy-L-arabinose formyltransferase / UDP-glucuronic acid dehydrogenase (UDP-4-keto-hexauronic acid decarboxylating): BPIT_06360.
(5) UDP-L-Ara4FN => Undecaprenyl phosphate alpha-L-Ara4FN. UDP-L-Ara4FN + di-trans,poly-cis-Undecaprenyl phosphate <=> Undecaprenyl phosphate alpha-L-Ara4FN + UDP (R07661, EC 2.4.2.53). Catalysed by undecaprenyl-phosphate 4-deoxy-4-formamido-L-arabinose transferase: BPIT_06350.
(6) Undecaprenyl phosphate alpha-L-Ara4FN => Undecaprenyl phosphate alpha-L-Ara4N. Undecaprenyl phosphate alpha-L-Ara4FN + H2O <=> Undecaprenyl phosphate alpha-L-Ara4N + Formate (R07662, EC 3.5.1.-). Catalysed by undecaprenyl phosphate-alpha-L-ara4FN deformylase: BPIT_06370.

CMP-KDO biosynthesis, ribulose-5P => CMP-KDO (module M00063, complete in this genome):
(1) D-Ribulose 5-phosphate <=> D-Arabinose 5-phosphate. D-Arabinose 5-phosphate <=> D-Ribulose 5-phosphate (R01530, EC 5.3.1.13). Catalysed by arabinose-5-phosphate isomerase: BPIT_31990.
(2) D-Arabinose 5-phosphate => 3-Deoxy-D-manno-octulosonate 8-phosphate. 3-Deoxy-D-manno-octulosonate 8-phosphate + Orthophosphate <=> Phosphoenolpyruvate + D-Arabinose 5-phosphate + H2O (R03254, EC 2.5.1.55). Catalysed by 2-dehydro-3-deoxyphosphooctonate aldolase (KDO 8-P synthase): BPIT_22130.
(3) 3-Deoxy-D-manno-octulosonate 8-phosphate => 3-Deoxy-D-manno-octulosonate. 3-Deoxy-D-manno-octulosonate 8-phosphate + H2O <=> 3-Deoxy-D-manno-octulosonate + Orthophosphate (R03350, EC 3.1.3.45). Catalysed by 3-deoxy-D-manno-octulosonate 8-phosphate phosphatase (KDO 8-P phosphatase): BPIT_31980.
(4) 3-Deoxy-D-manno-octulosonate => CMP-3-deoxy-D-manno-octulosonate. CTP + 3-Deoxy-D-manno-octulosonate <=> Diphosphate + CMP-3-deoxy-D-manno-octulosonate (R03351, EC 2.7.7.38). Catalysed by 3-deoxy-manno-octulosonate cytidylyltransferase (CMP-KDO synthetase): BPIT_31110.

dTDP-L-Rha biosynthesis, Glc-1P => dTDP-L-Rha (module M00793, complete in this genome):
(1) D-Glucose 1-phosphate => dTDP-glucose. dTTP + D-Glucose 1-phosphate <=> Diphosphate + dTDP-glucose (R02328, EC 2.7.7.24). Catalysed by glucose-1-phosphate thymidylyltransferase: BPIT_00210; UDP-N-acetylglucosamine diphosphorylase / glucose-1-phosphate thymidylyltransferase / UDP-N-acetylgalactosamine diphosphorylase / glucosamine-1-phosphate N-acetyltransferase / galactosamine-1-phosphate N-acetyltransferase: BPIT_25190.
(2) dTDP-glucose => dTDP-4-oxo-6-deoxy-D-glucose. dTDP-glucose <=> dTDP-4-oxo-6-deoxy-D-glucose + H2O (R06513, EC 4.2.1.46). Catalysed by dTDP-glucose 4,6-dehydratase: BPIT_03190, BPIT_12880.
(3) dTDP-4-oxo-6-deoxy-D-glucose <=> dTDP-4-dehydro-beta-L-rhamnose (R06514, EC 5.1.3.13). Catalysed by dTDP-4-dehydrorhamnose 3,5-epimerase: BPIT_00200, BPIT_19200.
(4) dTDP-4-dehydro-beta-L-rhamnose => dTDP-L-rhamnose. dTDP-L-rhamnose + NADP+ <=> dTDP-4-dehydro-beta-L-rhamnose + NADPH + H+ (R02777, EC 1.1.1.133). Catalysed by dTDP-4-dehydrorhamnose reductase: BPIT_35580.

GDP-DDmanHep biosynthesis, sedoheptulose-7P => GDP-DDmanHep (module M01028, complete in this genome):
(1) Sedoheptulose 7-phosphate <=> D-glycero-alpha-D-manno-Heptose 7-phosphate (R09769, EC 5.3.1.28). Catalysed by D-sedoheptulose 7-phosphate isomerase: BPIT_13620, BPIT_20180.
(2) D-glycero-alpha-D-manno-Heptose 7-phosphate => D-glycero-alpha-D-manno-Heptose 1,7-bisphosphate. D-glycero-alpha-D-manno-Heptose 7-phosphate + ATP <=> D-glycero-alpha-D-manno-Heptose 1,7-bisphosphate + ADP (R09770, EC 2.7.1.168). Catalysed by D-glycero-alpha-D-manno-heptose-7-phosphate kinase: BPIT_11870, BPIT_20170.
(3) D-glycero-alpha-D-manno-Heptose 1,7-bisphosphate => D-glycero-alpha-D-manno-Heptose 1-phosphate. D-glycero-alpha-D-manno-Heptose 1,7-bisphosphate + H2O <=> D-glycero-alpha-D-manno-Heptose 1-phosphate + Orthophosphate (R09771, EC 3.1.3.83). Catalysed by D-glycero-D-manno-heptose 1,7-bisphosphate phosphatase: BPIT_13630.
(4) D-glycero-alpha-D-manno-Heptose 1-phosphate => GDP-D-glycero-alpha-D-manno-heptose. D-glycero-alpha-D-manno-Heptose 1-phosphate + GTP <=> GDP-D-glycero-alpha-D-manno-heptose + Diphosphate (R09772, EC 2.7.7.71). Catalysed by D-glycero-alpha-D-manno-heptose 1-phosphate guanylyltransferase: BPIT_11880.

GDP-L-Fuc biosynthesis, GDP-Man => GDP-L-Fuc (module M01016, complete in this genome):
(1) GDP-mannose => GDP-4-dehydro-6-deoxy-D-mannose. GDP-mannose <=> GDP-4-dehydro-6-deoxy-D-mannose + H2O (R00888, EC 4.2.1.47). Catalysed by GDPmannose 4,6-dehydratase: BPIT_05840.
(2) GDP-4-dehydro-6-deoxy-D-mannose => GDP-L-fucose. GDP-L-fucose + NADP+ <=> GDP-4-dehydro-6-deoxy-D-mannose + NADPH + H+ (R05692, EC 1.1.1.271). Catalysed by GDP-L-fucose synthase: BPIT_11820, BPIT_20390.

ADP-LDmanHep biosynthesis, sedoheptulose-7P => ADP-LDmanHep (module M00064, partly present):
(1) Sedoheptulose 7-phosphate <=> D-glycero-beta-D-manno-Heptose 7-phosphate (R05645, EC 5.3.1.28). Catalysed by D-sedoheptulose 7-phosphate isomerase: BPIT_13620, BPIT_20180.
(2) D-glycero-beta-D-manno-Heptose 7-phosphate => D-glycero-beta-D-manno-Heptose 1,7-bisphosphate. ATP + D-glycero-beta-D-manno-Heptose 7-phosphate <=> ADP + D-glycero-beta-D-manno-Heptose 1,7-bisphosphate (R05646, EC 2.7.1.167). Catalysed by D-beta-D-heptose 7-phosphate kinase / D-beta-D-heptose 1-phosphate adenosyltransferase: BPIT_13610.
(3) D-glycero-beta-D-manno-Heptose 1,7-bisphosphate => D-glycero-beta-D-manno-Heptose 1-phosphate. D-glycero-beta-D-manno-Heptose 1,7-bisphosphate + H2O <=> D-glycero-beta-D-manno-Heptose 1-phosphate + Orthophosphate (R05647, EC 3.1.3.82). Catalysed by D-glycero-D-manno-heptose 1,7-bisphosphate phosphatase: BPIT_13630.
(4) D-glycero-beta-D-manno-Heptose 1-phosphate => ADP-D-glycero-beta-D-manno-heptose. ATP + D-glycero-beta-D-manno-Heptose 1-phosphate <=> Diphosphate + ADP-D-glycero-beta-D-manno-heptose (R05644, EC 2.7.7.70). Catalysed by D-beta-D-heptose 7-phosphate kinase / D-beta-D-heptose 1-phosphate adenosyltransferase: BPIT_13610.
(5) ADP-D-glycero-beta-D-manno-heptose => ADP-L-glycero-beta-D-manno-heptose. Reaction R05176. No gene is listed for this step.

Further reactions:
D-Glucose 1-phosphate <=> CDP-glucose. CTP + D-Glucose 1-phosphate <=> Diphosphate + CDP-glucose (R00956, EC 2.7.7.33). Catalysed by glucose-1-phosphate cytidylyltransferase: BPIT_19240.
UDP-N-acetyl-alpha-D-glucosamine => UDP-N-acetyl-2-amino-2-deoxy-D-glucuronate. UDP-N-acetyl-alpha-D-glucosamine + 2 NAD+ + H2O <=> UDP-N-acetyl-2-amino-2-deoxy-D-glucuronate + 2 NADH + 2 H+ (R00421, EC 1.1.1.136). Catalysed by UDP-N-acetyl-D-glucosamine dehydrogenase: BPIT_29030.
UDP-2,3-diacetamido-2,3-dideoxy-alpha-D-glucuronate <=> UDP-2,3-diacetamido-2,3-dideoxy-alpha-D-mannuronate (R09600, EC 5.1.3.23). Catalysed by UDP-GlcNAc3NAcA epimerase: BPIT_28910.
UDP-N-acetyl-alpha-D-glucosamine <=> UDP-N-acetyl-D-mannosamine (R00420, EC 5.1.3.14). Catalysed by UDP-N-acetylglucosamine 2-epimerase (non-hydrolysing): BPIT_23850.
D-Mannose 1-phosphate <=> GDP-mannose. GTP + D-Mannose 1-phosphate <=> Diphosphate + GDP-mannose (R00885, EC 2.7.7.13). Catalysed by mannose-1-phosphate guanylyltransferase / mannose-6-phosphate isomerase: BPIT_05870.
N-Acetyl-alpha-D-glucosamine 1-phosphate => UDP-N-acetyl-alpha-D-glucosamine. UTP + N-Acetyl-alpha-D-glucosamine 1-phosphate <=> Diphosphate + UDP-N-acetyl-alpha-D-glucosamine (R00416, EC 2.7.7.23). Catalysed by UDP-N-acetylglucosamine/UDP-N-acetylgalactosamine diphosphorylase: BPIT_34250; UDP-N-acetylglucosamine diphosphorylase / glucose-1-phosphate thymidylyltransferase / UDP-N-acetylgalactosamine diphosphorylase / glucosamine-1-phosphate N-acetyltransferase / galactosamine-1-phosphate N-acetyltransferase: BPIT_25190.

Modules complete in this genome:
CMP-KDO biosynthesis, ribulose-5P => CMP-KDO (M00063)
Und-P-alpha-L-Ara4N biosynthesis, UDP-Glc => UDP-L-Ara4FN => Und-P-alpha-L-Ara4N (M00761)
dTDP-L-Rha biosynthesis, Glc-1P => dTDP-L-Rha (M00793)
GDP-L-Fuc biosynthesis, GDP-Man => GDP-L-Fuc (M01016)
GDP-DDmanHep biosynthesis, sedoheptulose-7P => GDP-DDmanHep (M01028)
